Lipoprotein biosynthesis (signal peptide cleavage) in Riemerella anatipestifer ATCC 11845 = DSM 15868

Class: Protein modification. Proteins placed by automatic annotation (unreviewed entries).

Other members. Genes: lspA (RA0C_1396, E4TAC9)
